Organism: Avicennia marina
Source: MapMan bin assignment (PLAZA 5.0)

Genes assigned to this bin (1):
- MSTRG.23079

MapMan bin: RNA biosynthesis > organelle machinery > RNA polymerase activities > plastid-encoded RNA polymerase (PEP) complex > essential co-factor components > component PAP2/TAC2
Identifier: 15.6.1.2.2.2
Parent bin: RNA biosynthesis > organelle machinery > RNA polymerase activities > plastid-encoded RNA polymerase (PEP) complex > essential co-factor components
